Organism: Limimonas halophila. Proteins placed by automatic annotation (unreviewed entries).

Sub-pathway: heme O from protoheme
Step 1 of 1: heme o synthase (EC 2.5.1.141). Genes: ctaB (SAMN05216241_12011, A0A1G7V3Z1)
  heme b + (2E,6E)-farnesyl diphosphate + H2O = Fe(II)-heme o + diphosphate [RHEA:28070]

Pathway: heme O biosynthesis (porphyrin-containing compound metabolism) in Limimonas halophila.
